# Carbohydrate metabolism > fermentation > acetic acid biosynthesis

Organism: Avicennia marina
Source: MapMan bin assignment (PLAZA 5.0)

Carbohydrate metabolism > fermentation > acetic acid biosynthesis > pyruvate decarboxylase (PDC) (4):
- MSTRG.5561
- MSTRG.26823
- MSTRG.18992
- MSTRG.7390

Carbohydrate metabolism > fermentation > acetic acid biosynthesis > alcohol dehydrogenase (ADH) (5):
MSTRG.22384, MSTRG.22385, MSTRG.24187, MSTRG.24191, MSTRG.25334

Carbohydrate metabolism > fermentation > acetic acid biosynthesis > aldehyde dehydrogenase (ALDH2B) (5):
MSTRG.602, MSTRG.23116, MSTRG.23111, MSTRG.23115, MSTRG.7890

Identifier: 3.11.1
Parent bin: Carbohydrate metabolism > fermentation
Child terms with annotated genes: Carbohydrate metabolism > fermentation > acetic acid biosynthesis > pyruvate decarboxylase (PDC) (4); Carbohydrate metabolism > fermentation > acetic acid biosynthesis > alcohol dehydrogenase (ADH) (5); Carbohydrate metabolism > fermentation > acetic acid biosynthesis > aldehyde dehydrogenase (ALDH2B) (5)
